Anthocyanin biosynthesis (delphinidin 3-O-glucoside)

Organism: Manihot esculenta
Source: Plant Reactome R-MES-1119514; GO: anthocyanin-containing compound metabolic process (GO:0046283)

Inferred computationally, by protein orthology, from the curated rice pathway; names of forms and residue numbers follow that pathway's proteins.

Part of: Secondary metabolism

Steps:

(1) leucodelphinidin+O2+alpha-ketoglutarate->delphinidin+H2O+CO2+succinate
Reaction: leucodelphinidin + O2 + 2OG → delphinidin + H2O + CO2 + SUCCA
Location: cytosol
Catalysed by: LOC110628286, dioxygenase activity
Where:
  leucodelphinidin = flavan-3,3',4,4',5,5',7-heptol
  2OG = 2-oxoglutarate(2-)
  SUCCA = succinate(2-)

Participating genes (1): LOC110628286